Pathway: Sulfur relay system - Pediococcus claussenii
KEGG pathway pce04122
Organism: Pediococcus claussenii (Prokaryotes > Bacteria > Bacilli > Pediococcus)
Genes are placed on KEGG's reference pathway by orthology. The organism may not use every step.
Class: Genetic Information Processing > Folding, sorting and degradation

Interactions and regulation (reference wiring, genes placed by orthology)
- PECL_691 [iscS]/PECL_818 [iscS] activates thiI.

Genes
- PECL_691: aminotransferase class-V family protein [K04487; EC 2.8.1.7]
- PECL_818: aminotransferase class-V family protein [K04487; EC 2.8.1.7]
- trmU (PECL_820): tRNA (5-methylaminomethyl-2-thiouridylate)-methyltransferase [K00566; EC 2.8.1.13]
- thiI (PECL_692): thiamine biosynthesis/tRNA modification protein ThiI [K03151; EC 2.8.1.4]
